Organism: Vibrio maritimus. Proteins placed by automatic annotation (unreviewed entries).

Sub-pathway: (S)-ureidoglycolate from allantoate (aminidohydrolase route)
Step 1 of 1: allantoicase (EC 3.5.3.4). Genes: alc (JCM19235_2413, A0A090RUB4), alc (JCM19240_3637, A0A090TWF9)
  allantoate + H2O = (S)-ureidoglycolate + urea [RHEA:11016]

Pathway: (S)-allantoin degradation (nitrogen metabolism) in Vibrio maritimus.
